Organism: Zoysia japonica ssp. nagirizaki
Source: MapMan bin assignment (PLAZA 5.0)

Component (5):
Zjn_sc00001.1.g05250.1.sm.mk, Zjn_sc00013.1.g01370.1.cf-es.mkhc, Zjn_sc00014.1.g01310.1.sm.mk, Zjn_sc00038.1.g00610.1.am.mkhc, Zjn_sc00113.1.g00070.1.am.mkhc

GTPase component (1):
Zjn_sc00006.1.g07900.1.am.mkhc

MapMan bin: Protein biosynthesis > mRNA quality control > NMD Nonsense-Mediated Decay > eRF1-eRF3 aberrant mRNA detection complex
Identifier: 17.3.2.1
Parent bin: Protein biosynthesis > mRNA quality control > NMD Nonsense-Mediated Decay
Child terms with annotated genes: Protein biosynthesis > mRNA quality control > NMD Nonsense-Mediated Decay > eRF1-eRF3 aberrant mRNA detection complex > component eRF1 (5); Protein biosynthesis > mRNA quality control > NMD Nonsense-Mediated Decay > eRF1-eRF3 aberrant mRNA detection complex > GTPase component eRF3 (1)
